(R)-pantothenate biosynthesis in Thalassotalea mangrovi

Class: Cofactor biosynthesis. Proteins placed by automatic annotation (unreviewed entries).

Sub-pathway: (R)-pantoate from 3-methyl-2-oxobutanoate
Step 1 of 2: 3-methyl-2-oxobutanoate hydroxymethyltransferase (EC 2.1.2.11). Genes: panB (E8M12_09175, A0A4U1B5H2)
  (6R)-5,10-methylene-5,6,7,8-tetrahydrofolate + 3-methyl-2-oxobutanoate + H2O = 2-dehydropantoate + (6S)-5,6,7,8-tetrahydrofolate [RHEA:11824]
Step 2 of 2: 2-dehydropantoate 2-reductase (EC 1.1.1.169). Genes: E8M12_01130 (A0A4U1B9N4)
  (R)-pantoate + NADP(+) = 2-dehydropantoate + NADPH + H(+) [RHEA:16233]

Sub-pathway: (R)-pantothenate from (R)-pantoate and beta-alanine
Step 1 of 1: pantoate--beta-alanine ligase (AMP-forming) (EC 6.3.2.1). Genes: panC (E8M12_09180, A0A4U1B4W4)
  (R)-pantoate + beta-alanine + ATP = (R)-pantothenate + AMP + diphosphate + H(+) [RHEA:10912]
